Organism: Modestobacter versicolor. Proteins placed by automatic annotation (unreviewed entries).

Sub-pathway: isopentenyl diphosphate from 1-deoxy-D-xylulose 5-phosphate
Step 1 of 6: 1-deoxy-D-xylulose-5-phosphate reductoisomerase (EC 1.1.1.267). Genes: dxr (DMO24_14435, A0A323V962)
  2-C-methyl-D-erythritol 4-phosphate + NADP(+) = 1-deoxy-D-xylulose 5-phosphate + NADPH + H(+) [RHEA:13717]
Step 3 of 6: 4-(cytidine 5'-diphospho)-2-C-methyl-D-erythritol kinase (EC 2.7.1.148). Genes: ispE (DMO24_12755, A0A323V822)
  4-CDP-2-C-methyl-D-erythritol + ATP = 4-CDP-2-C-methyl-D-erythritol 2-phosphate + ADP + H(+) [RHEA:18437]
Step 4 of 6: 2-C-methyl-D-erythritol 2,4-cyclodiphosphate synthase (EC 4.6.1.12). Genes: ispF (DMO24_20110, A0A323V660)
  4-CDP-2-C-methyl-D-erythritol 2-phosphate = 2-C-methyl-D-erythritol 2,4-cyclic diphosphate + CMP [RHEA:23864]
Step 5 of 6: (E)-4-hydroxy-3-methylbut-2-enyl-diphosphate synthase (flavodoxin) (EC 1.17.7.3). Genes: ispG (DMO24_14425, A0A323VLL7)
  (2E)-4-hydroxy-3-methylbut-2-enyl diphosphate + oxidized [flavodoxin] + H2O + 2 H(+) = 2-C-methyl-D-erythritol 2,4-cyclic diphosphate + reduced [flavodoxin] [RHEA:43604]
Step 6 of 6: 4-hydroxy-3-methylbut-2-enyl diphosphate reductase (EC 1.17.7.4). Genes: ispH (DMO24_13915, A0A323VC27)
  dimethylallyl diphosphate + 2 oxidized [2Fe-2S]-[ferredoxin] + H2O = (2E)-4-hydroxy-3-methylbut-2-enyl diphosphate + 2 reduced [2Fe-2S]-[ferredoxin] + 2 H(+) [RHEA:24825]
  isopentenyl diphosphate + 2 oxidized [2Fe-2S]-[ferredoxin] + H2O = (2E)-4-hydroxy-3-methylbut-2-enyl diphosphate + 2 reduced [2Fe-2S]-[ferredoxin] + 2 H(+) [RHEA:24488]

Pathway: isopentenyl diphosphate biosynthesis via DXP pathway (isoprenoid biosynthesis) in Modestobacter versicolor.
